Mureine biosynthesis in Rufibacter tibetensis 1351

Genome GCF_001310085.1 (Bacteroidota); 11 of 11 orthologous groups present.

- MurA, UDP-N-acetylglucosamine enolpyruvyl transferase (COG0766; EC 2.5.1.7): DC20_RS16305 (WP_062544802.1, 434 aa)
- MurB, UDP-N-acetylmuramate dehydrogenase (COG0812; 1.3.1.98): DC20_RS16280 (WP_062546002.1, 339 aa)
- MurC, UDP-N-acetylmuramate-alanine ligase (COG0773; EC 6.3.2.8): DC20_RS01305 (WP_062542174.1, 468 aa), DC20_RS21255 (WP_062545694.1, 460 aa)
- MurD, UDP-N-acetylmuramoylalanine-D-glutamate ligase (COG0771; EC 6.3.2.9): DC20_RS01320 (WP_062542177.1, 449 aa)
- MurE, UDP-N-acetylmuramyl tripeptide synthase (COG0769; EC 6.3.2.13): DC20_RS01330 (WP_062542179.1, 487 aa), DC20_RS16935 (WP_062544913.1, 876 aa)
- MurF, UDP-N-acetylmuramyl pentapeptide synthase (COG0770; EC 6.3.2.10): DC20_RS05545 (WP_062542918.1, 428 aa), DC20_RS07150 (WP_062543200.1, 823 aa)
- Rfe, UDP-N-acetylmuramyl pentapeptide phosphotransferase/UDP-N-acetylglucosamine-1-phosphate transferase (COG0472; EC 2.7.8.13): DC20_RS01325 (WP_062542178.1, 405 aa), DC20_RS09630 (WP_071885424.1, 344 aa)
- MurG, UDP-N-acetylglucosamine:LPS N-acetylglucosamine transferase (COG0707; EC 2.4.1.227): DC20_RS01310 (WP_062542175.1, 368 aa)
- MurI, Glutamate racemase (COG0796; EC 5.1.1.3): DC20_RS01590 (WP_062545743.1, 272 aa)
- DdlA, D-alanine-D-alanine ligase (COG1181; EC 6.3.2.4): DC20_RS15920 (WP_062546001.1, 899 aa), DC20_RS16935 (WP_062544913.1, 876 aa)
- Alr, Alanine racemase (COG0787; EC 5.1.1.1): DC20_RS07150 (WP_062543200.1, 823 aa)
